Organism: Salipiger abyssi JLT2014, genome GCF_001975705.1 (Alphaproteobacteria); 7 of 8 orthologous groups of one pathway present.

- MET3, Sulfate adenylyltransferase small subunit (COG2046; EC 2.7.7.4): Ga0080574_RS07575 (WP_076696663.1, 692 aa)
  sulfate + ATP + H(+) = adenosine 5'-phosphosulfate + diphosphate
- CysC, Adenylylsulfate kinase (COG0529; EC 2.7.1.25): Ga0080574_RS07575 (WP_076696663.1, 692 aa)
  adenosine 5'-phosphosulfate + ATP = 3'-phosphoadenylyl sulfate + ADP + H(+)
- CysH, Phosphoadenylyl sulfate (PAPS) reductase (COG0175; EC 1.8.4.8): Ga0080574_RS03915 (WP_217621190.1, 279 aa), Ga0080574_RS14005 (WP_076700324.1, 403 aa), Ga0080574_RS19855 (WP_083716908.1, 271 aa)
  [thioredoxin]-disulfide + sulfite + adenosine 3',5'-bisphosphate + 2 H(+) = [thioredoxin]-dithiol + 3'-phosphoadenylyl sulfate
- CysJ, Sulfite reductase alpha subunit (flavoprotein) (COG0369; EC 1.8.1.2): Ga0080574_RS03530 (WP_076695225.1, 735 aa)
  hydrogen sulfide + 3 NADP(+) + 3 H2O = sulfite + 3 NADPH + 4 H(+)
- CysI, Sulfite reductase beta subunit (hemoprotein) (COG0155; EC 1.8.1.2): Ga0080574_RS07445 (WP_076696614.1, 377 aa), Ga0080574_RS19860 (WP_076703586.1, 557 aa)
  hydrogen sulfide + 3 NADP(+) + 3 H2O = sulfite + 3 NADPH + 4 H(+)
- CysE, Serine acetyltransferase (COG1045; EC 2.3.1.30): Ga0080574_RS23710 (WP_076705446.1, 272 aa)
  L-serine + acetyl-CoA = O-acetyl-L-serine + CoA
- CysK, Cysteine synthase (COG0031; EC 2.5.1.47): Ga0080574_RS20815 (WP_076703981.1, 342 aa)
  O-acetyl-L-serine + hydrogen sulfide = L-cysteine + acetate
Not found in this genome: CysN (COG2895)

Pathway or system: Cysteine biosynthesis.
